Organism: Pseudooceanicola lipolyticus. Proteins placed by automatic annotation (unreviewed entries).

Sub-pathway: D-glyceraldehyde 3-phosphate and glycerone phosphate from D-glucose
Step 2 of 4: glucose-6-phosphate isomerase (EC 5.3.1.9). Genes: pgi (CVM52_11340, A0A2M8J1E0)
  alpha-D-glucose 6-phosphate = beta-D-fructose 6-phosphate [RHEA:11816]

Sub-pathway: D-glyceraldehyde 3-phosphate from glycerone phosphate
Step 1 of 1: triose-phosphate isomerase (EC 5.3.1.1). Genes: tpiA (CVM52_11350, A0A2M8J1C4)
  D-glyceraldehyde 3-phosphate = dihydroxyacetone phosphate [RHEA:18585]

Sub-pathway: pyruvate from D-glyceraldehyde 3-phosphate
Step 2 of 5: phosphoglycerate kinase (EC 2.7.2.3). Genes: pgk (CVM52_21685, A0A2M8IVJ3)
  (2R)-3-phosphoglycerate + ATP = (2R)-3-phospho-glyceroyl phosphate + ADP [RHEA:14801]
Step 3 of 5: phosphoglycerate mutase (2,3-diphosphoglycerate-dependent) (EC 5.4.2.11); phosphoglycerate mutase (2,3-diphosphoglycerate-independent) (EC 5.4.2.12). Genes: CVM52_09575 (A0A2M8J294)
  (2R)-2-phosphoglycerate = (2R)-3-phosphoglycerate [RHEA:15901]
Step 4 of 5: phosphopyruvate hydratase (EC 4.2.1.11). Genes: eno (CVM52_07875, A0A2M8J3B9)
  (2R)-2-phosphoglycerate = phosphoenolpyruvate + H2O [RHEA:10164]
Step 5 of 5: pyruvate kinase (EC 2.7.1.40). Genes: pyk (CVM52_08630, A0A2M8J2V6)
  pyruvate + ATP = phosphoenolpyruvate + ADP + H(+) [RHEA:18157]

Not placed at a step:
Other members. Genes: CVM52_21680 (A0A2M8IVJ6)

Pathway: glycolysis (carbohydrate degradation) in Pseudooceanicola lipolyticus.
